Organism: Bacillus smithii 7_3_47FAA. Proteins placed by automatic annotation (unreviewed entries).

Sub-pathway: 2-amino-4-hydroxy-6-hydroxymethyl-7,8-dihydropteridine diphosphate from 7,8-dihydroneopterin triphosphate
Step 3 of 4: dihydroneopterin aldolase (EC 4.1.2.25). Genes: HMPREF1015_02770 (G9QGK6)
  7,8-dihydroneopterin = 6-hydroxymethyl-7,8-dihydropterin + glycolaldehyde [RHEA:10540]
Step 4 of 4: 2-amino-4-hydroxy-6-hydroxymethyldihydropteridine diphosphokinase (EC 2.7.6.3). Genes: HMPREF1015_02769 (G9QGK5)
  6-hydroxymethyl-7,8-dihydropterin + ATP = (7,8-dihydropterin-6-yl)methyl diphosphate + AMP + H(+) [RHEA:11412]

Sub-pathway: 7,8-dihydrofolate from 2-amino-4-hydroxy-6-hydroxymethyl-7,8-dihydropteridine diphosphate and 4-aminobenzoate
Step 1 of 2: dihydropteroate synthase (EC 2.5.1.15). Genes: HMPREF1015_02771 (G9QGK7)
  (7,8-dihydropterin-6-yl)methyl diphosphate + 4-aminobenzoate = 7,8-dihydropteroate + diphosphate [RHEA:19949]

Sub-pathway: 5,6,7,8-tetrahydrofolate from 7,8-dihydrofolate
Step 1 of 1: dihydrofolate reductase (EC 1.5.1.3). Genes: HMPREF1015_03020 (G9QNM4)
  (6S)-5,6,7,8-tetrahydrofolate + NADP(+) = 7,8-dihydrofolate + NADPH + H(+) [RHEA:15009]

Pathway: tetrahydrofolate biosynthesis (cofactor biosynthesis) in Bacillus smithii 7_3_47FAA.
